AGORA2 Cupriavidus metallidurans CH34: Sulfur metabolism
Organism: Cupriavidus metallidurans CH34
6 reactions and 12 genes.

reaction | equation | compartment | EC | gene rule | PMID
SADT2: Sulfate adenyltransferase | ATP + GTP + H2O + sulfate → 5-adenylyl sulfate(2-) + GDP + phosphate + Diphosphate | cytosol | 2.7.7.4 | RMET_RS14110 and RMET_RS14115 | -
TAUDO: Taurine dioxygenase | 2-Oxoglutarate + O2 + Taurine → Aminoacetaldehyde + CO2 + H+ + Sulfite + Succinate | cytosol | 1.14.11.17 | RMET_RS21380 | -
SULRi: sulfite reductase (NADPH2) | 5 H+ + 3 NADPH + Sulfite → 3 H2O + Hydrogen sulfide + 3 NADP+ | cytosol | 1.8.1.2 | 266264.4.3208_14.peg | -
TFMO2: FMN-dependent monooxygenase taurine | Reduced FMN + O2 + Taurine → Aminoacetaldehyde + FMN + H2O + H+ + Sulfite | cytosol | - | RMET_RS06910 or RMET_RS11135 | -
PAAMOR: AMP,sulfite:thioredoxin-disulfide oxidoreductase(adenosine-5-phosphosulfate-forming) | H2O + Phosphoadenosine phosphosulfate + Reduced thioredoxin → AMP + 2 H+ + phosphate + Sulfite + Oxidized thioredoxin | cytosol | 1.8.4.10 | RMET_RS14120 and RMET_RS14120 | -
TRDRr: Thioredoxin reductase (EC 1.8.1.9) | H+ + NADPH + Oxidized thioredoxin ⇌ NADP+ + Reduced thioredoxin | cytosol | 1.8.1.9 | RMET_RS05345 or RMET_RS03450 or RMET_RS09630 or RMET_RS25110 or RMET_RS12300 | -